Threonine biosynthesis in Adlercreutzia equolifaciens DSM 19450

Genome GCF_000478885.1 (Actinomycetota); 1 of 3 orthologous groups present.

- ThrC, Threonine synthase (COG0498; EC 4.2.3.1): AEQU_RS09210 (WP_022740657.1, 524 aa)
Not found in this genome: ThrB (COG0083), SrkA (COG2334)
